Organism: Cenchrus purpureus
Source: MapMan bin assignment (PLAZA 5.0)

Genes assigned to this bin (2):
- GWHGAORA024078
- GWHGAORA059490

MapMan bin: RNA processing > organelle machinery > pre-mRNA splicing > plastidial RNA splicing > group-II intron splicing > splicing factor (WSL4)
Identifier: 16.11.4.1.1.11
Parent bin: RNA processing > organelle machinery > pre-mRNA splicing > plastidial RNA splicing > group-II intron splicing
